Pathway: Non-homologous end-joining - Ornithorhynchus anatinus (platypus)
KEGG pathway oaa03450
Organism: Ornithorhynchus anatinus (platypus) (Eukaryotes > Animals > Mammals > Monotremata)
Projected from a reference pathway through KEGG orthologs, so not all of it need apply to this organism.
Class: Genetic Information Processing > Replication and repair

Nonhomologous end joining (NHEJ) eliminates DNA double-strand breaks (DSBs) by direct ligation. NHEJ involves binding of the KU heterodimer to double-stranded DNA ends, recruitment of DNA-PKcs (MRX complex in yeast), processing of ends, and recruitment of the DNA ligase IV (LIG4)-XRCC4 complex, which brings about ligation. A recent study shows that bacteria accomplish NHEJ using just two proteins (Ku and DNA ligase), whereas eukaryotes require many factors. NHEJ repairs DSBs at all stages of the cell cycle, bringing about the ligation of two DNA DSBs without the need for sequence homology, and so is error-prone.

## Genes
  XRCC6 (100076555): X-ray repair cross-complementing protein 5-like [K10884]
  DCLRE1C (100085149): DNA cross-link repair 1C [K10887; EC 3.1.-.-]
  PRKDC (100084470): DNA-dependent protein kinase catalytic subunit-like [K06642; EC 2.7.11.1]
  POLL (100080532): uncharacterized LOC100080532 [K03512; EC 2.7.7.7, 4.2.99.-]
  DNTT (100074260): DNA nucleotidylexotransferase-like [K00977; EC 2.7.7.31]
  100080917: DNA repair protein XRCC4-like [K10886]
  RAD50 (100077732): RAD50 homolog (S. cerevisiae) [K10866; EC 3.6.-.-]
  MRE11 (100082793): MRE11 meiotic recombination 11 homolog A (S. cerevisiae) [K10865]
